Aminoacyl-tRNA biosynthesis - Arvicola amphibius (Eurasian water vole)
KEGG pathway aamp00970
Organism: Arvicola amphibius (Eurasian water vole) (Eukaryotes > Animals > Mammals > Rodents)
Projected from a reference pathway through KEGG orthologs, so not all of it need apply to this organism.
Class: Genetic Information Processing > Translation

## Reactions
- L-Tyrosine => L-Tyrosyl-tRNA(Tyr). ATP + L-Tyrosine + tRNA(Tyr) <=> AMP + Diphosphate + L-Tyrosyl-tRNA(Tyr) (R02918, EC 6.1.1.1). Catalysed by tyrosyl-tRNA synthetase: Yars1 (119817696), Yars2 (119824852).
- L-Alanine => L-Alanyl-tRNA. ATP + L-Alanine + tRNA(Ala) <=> AMP + Diphosphate + L-Alanyl-tRNA (R03038, EC 6.1.1.7). Catalysed by alanyl-tRNA synthetase: Aars1 (119801640), Aars2 (119822856).
- L-Arginine => L-Arginyl-tRNA(Arg). ATP + L-Arginine + tRNA(Arg) <=> AMP + Diphosphate + L-Arginyl-tRNA(Arg) (R03646, EC 6.1.1.19). Catalysed by arginyl-tRNA synthetase: Rars1 (119811518), Rars2 (119826143).
- L-Asparagine => L-Asparaginyl-tRNA(Asn). ATP + L-Asparagine + tRNA(Asn) <=> AMP + Diphosphate + L-Asparaginyl-tRNA(Asn) (R03648, EC 6.1.1.22). Catalysed by asparaginyl-tRNA synthetase: Nars2 (119803043), Nars1 (119815091).
- L-Asparaginyl-tRNA(Asn) => L-Aspartyl-tRNA(Asn). L-Asparaginyl-tRNA(Asn) + L-Glutamate + Orthophosphate + ADP <=> L-Aspartyl-tRNA(Asn) + L-Glutamine + ATP + H2O (R04212, EC 6.3.5.6). Catalysed by aspartyl-tRNA(Asn)/glutamyl-tRNA(Gln) amidotransferase subunit A: Qrsl1 (119820628); aspartyl-tRNA(Asn)/glutamyl-tRNA(Gln) amidotransferase subunit B: Gatb (119826837); aspartyl-tRNA(Asn)/glutamyl-tRNA(Gln) amidotransferase subunit C: Gatc (119824539).
- L-Cysteine => L-Cysteinyl-tRNA(Cys). ATP + L-Cysteine + tRNA(Cys) <=> AMP + Diphosphate + L-Cysteinyl-tRNA(Cys) (R03650, EC 6.1.1.16). Catalysed by cysteinyl-tRNA synthetase: Cars2 (119813740), Cars1 (119826783).
- L-Glutamine => Glutaminyl-tRNA. ATP + L-Glutamine + tRNA(Gln) <=> AMP + Diphosphate + Glutaminyl-tRNA (R03652, EC 6.1.1.18). Catalysed by glutaminyl-tRNA synthetase: Qars1 (119810530).
- Glutaminyl-tRNA => L-Glutamyl-tRNA(Gln). Glutaminyl-tRNA + L-Glutamate + Orthophosphate + ADP <=> L-Glutamyl-tRNA(Gln) + L-Glutamine + ATP + H2O (R03905, EC 6.3.5.7). Catalysed by aspartyl-tRNA(Asn)/glutamyl-tRNA(Gln) amidotransferase subunit A: Qrsl1; aspartyl-tRNA(Asn)/glutamyl-tRNA(Gln) amidotransferase subunit B: Gatb; aspartyl-tRNA(Asn)/glutamyl-tRNA(Gln) amidotransferase subunit C: Gatc.
- Glycine => Glycyl-tRNA(Gly). ATP + Glycine + tRNA(Gly) <=> AMP + Diphosphate + Glycyl-tRNA(Gly) (R03654, EC 6.1.1.14). Catalysed by glycyl-tRNA synthetase: Gars1 (119807615).
- L-Histidine => L-Histidyl-tRNA(His). ATP + L-Histidine + tRNA(His) <=> AMP + Diphosphate + L-Histidyl-tRNA(His) (R03655, EC 6.1.1.21). Catalysed by histidyl-tRNA synthetase: Hars2 (119814389), Hars1 (119814626).
- L-Isoleucine => L-Isoleucyl-tRNA(Ile). ATP + L-Isoleucine + tRNA(Ile) <=> AMP + Diphosphate + L-Isoleucyl-tRNA(Ile) (R03656, EC 6.1.1.5). Catalysed by isoleucyl-tRNA synthetase: Iars1 (119816973), Iars2 (119827792).
- L-Leucine => L-Leucyl-tRNA. ATP + L-Leucine + tRNA(Leu) <=> AMP + Diphosphate + L-Leucyl-tRNA (R03657, EC 6.1.1.4). Catalysed by leucyl-tRNA synthetase: Lars2 (119810393), Lars1 (119814526).
- L-Lysine => L-Lysyl-tRNA. ATP + L-Lysine + tRNA(Lys) <=> AMP + Diphosphate + L-Lysyl-tRNA (R03658, EC 6.1.1.6). Catalysed by lysyl-tRNA synthetase, class II: Kars1 (119802167).
- L-Methionine => L-Methionyl-tRNA. ATP + L-Methionine + tRNA(Met) <=> AMP + Diphosphate + L-Methionyl-tRNA (R03659, EC 6.1.1.10). Catalysed by methionyl-tRNA synthetase: Mars1 (119803281), Mars2 (119803906).
- L-Methionyl-tRNA + 10-Formyltetrahydrofolate <=> Tetrahydrofolate + N-Formylmethionyl-tRNA (R03940, EC 2.1.2.9). Catalysed by methionyl-tRNA formyltransferase: Mtfmt (119810647).
- L-Phenylalanine => L-Phenylalanyl-tRNA(Phe). ATP + L-Phenylalanine + tRNA(Phe) <=> AMP + Diphosphate + L-Phenylalanyl-tRNA(Phe) (R03660, EC 6.1.1.20). Catalysed by phenylalanyl-tRNA synthetase alpha chain: Farsa (119802269), Fars2 (119816671); phenylalanyl-tRNA synthetase beta chain: Farsb (119820754).
- L-Proline => L-Prolyl-tRNA(Pro). ATP + L-Proline + tRNA(Pro) <=> AMP + Diphosphate + L-Prolyl-tRNA(Pro) (R03661, EC 6.1.1.15). Catalysed by prolyl-tRNA synthetase: Pars2 (119816759); bifunctional glutamyl/prolyl-tRNA synthetase: Eprs1 (119827301).
- L-Serine => L-Seryl-tRNA(Ser). ATP + L-Serine + tRNA(Ser) <=> AMP + Diphosphate + L-Seryl-tRNA(Ser) (R03662, EC 6.1.1.11). Catalysed by seryl-tRNA synthetase: Sars1 (119801298), Sars2 (119821451).
- L-Threonine => L-Threonyl-tRNA(Thr). ATP + L-Threonine + tRNA(Thr) <=> AMP + Diphosphate + L-Threonyl-tRNA(Thr) (R03663, EC 6.1.1.3). Catalysed by threonyl-tRNA synthetase: Tars2 (119801281), Tars3 (119803016), Tars1 (119810038).
- L-Tryptophan => L-Tryptophanyl-tRNA(Trp). ATP + L-Tryptophan + tRNA(Trp) <=> AMP + Diphosphate + L-Tryptophanyl-tRNA(Trp) (R03664, EC 6.1.1.2). Catalysed by tryptophanyl-tRNA synthetase: Wars2 (119800914), Wars1 (119819447).
- L-Valine => L-Valyl-tRNA(Val). ATP + L-Valine + tRNA(Val) <=> AMP + Diphosphate + L-Valyl-tRNA(Val) (R03665, EC 6.1.1.9). Catalysed by valyl-tRNA synthetase: Vars1 (119822460), Vars2 (119823208).
- L-Aspartate => L-Aspartyl-tRNA(Asp). tRNA(Asp) + L-Aspartate + ATP <=> L-Aspartyl-tRNA(Asp) + Diphosphate + AMP (R05577, EC 6.1.1.12). Catalysed by aspartyl-tRNA synthetase: Dars2 (119828090); aspartyl-tRNA synthetase: Dars1 (119827374).
- L-Glutamate => L-Glutamyl-tRNA(Glu). tRNA(Glu) + L-Glutamate + ATP <=> L-Glutamyl-tRNA(Glu) + Diphosphate + AMP (R05578, EC 6.1.1.17). Catalysed by glutamyl-tRNA synthetase: Ears2 (119807991); bifunctional glutamyl/prolyl-tRNA synthetase: Eprs1.
- L-Serine => L-Seryl-tRNA(Sec). ATP + L-Serine + tRNA(Sec) <=> AMP + Diphosphate + L-Seryl-tRNA(Sec) (R08218, EC 6.1.1.11). Catalysed by seryl-tRNA synthetase: Sars1, Sars2.
- L-Seryl-tRNA(Sec) => O-Phosphoseryl-tRNA(Sec). L-Seryl-tRNA(Sec) + ATP <=> O-Phosphoseryl-tRNA(Sec) + ADP (R08223, EC 2.7.1.164). Catalysed by O-phosphoseryl-tRNA(Sec) kinase: Pstk (119805958).
- O-Phosphoseryl-tRNA(Sec) => L-Selenocysteinyl-tRNA(Sec). O-Phosphoseryl-tRNA(Sec) + Selenophosphoric acid + H2O <=> L-Selenocysteinyl-tRNA(Sec) + 2 Orthophosphate (R08224, EC 2.9.1.2). Catalysed by O-phospho-L-seryl-tRNASec:L-selenocysteinyl-tRNA synthase: Sepsecs (119806647).
